A KEGG organism pathway
Organism: Tuanshanicoccus yangjingiae (Prokaryotes > Bacteria > Bacilli > Tuanshanicoccus)
The steps and any description are KEGG's general ones. This genome's genes are matched to them by orthology.
Only part of this genome's gene assignments is listed here.

Reactions:
  3,4-Dihydroxyphenylethyleneglycol <=> 3,4-Dihydroxymandelaldehyde. 3,4-Dihydroxyphenylethyleneglycol + NAD+ <=> 3,4-Dihydroxymandelaldehyde + NADH + H+ (R04880, EC 1.1.1.1). Catalysed by acetaldehyde dehydrogenase / alcohol dehydrogenase: adhE (JDW14_06080).

The pathway described above: Tyrosine metabolism - Tuanshanicoccus yangjingiae
KEGG pathway tya00350
Class: Metabolism > Amino acid metabolism
